One subsystem of Path2Models BMID000000140689, a genome-scale metabolic model of Uncultured termite group 1 bacterium phylotype Rs-D17: 4 reactions and 5 genes.
The model assigns no subsystems; reactions are grouped by the KEGG pathway of their KEGG reaction, so a group may be only a fragment of its pathway. Arrows are two-way because the pipeline did not curate directions.

- H2O + (2E)-Octadecenoyl-[acp] <=> 3-Hydroxyoctadecanoyl-[acp] in the intracellular. R07764 (EC 4.2.1.134), encoded by TGRD_609.
- H(+) + 3-Oxostearoyl-[acp] + NADPH <=> 3-Hydroxyoctadecanoyl-[acp] + NADP(+) in the intracellular. R07763 (EC 1.1.1.100), encoded by TGRD_556 or TGRD_602.
- H(+) + 3-oxooctadecanoyl-CoA(4-) + NADPH <=> 3-hydroxyoctadecanoyl-CoA(4-) + NADP(+) in the intracellular. R07759 (EC 1.1.1.-, 1.1.1.211, 1.1.1.330), encoded by TGRD_556 or TGRD_602.
- CO(2) + 3-Oxostearoyl-[acp] + holo-[acyl-carrier protein] <=> carboxyacetyl-[acyl-carrier protein] + palmitoyl-[acyl-carrier protein] in the intracellular. R07762 (EC 2.3.1.179, 2.3.1.199, 2.3.1.41), encoded by TGRD_557 or TGRD_600.

Subsystem: Biosynthesis of unsaturated fatty acids